N-acetylneuraminate degradation in Clostridium pasteurianum DSM 525 = ATCC 6013

Class: Amino-sugar metabolism. Proteins placed by automatic annotation (unreviewed entries).

Sub-pathway: D-fructose 6-phosphate from N-acetylneuraminate
Step 5 of 5: glucosamine-6-phosphate deaminase (EC 3.5.99.6). Genes: nagB (CLPA_c03410, A0A0H3IY62)
  alpha-D-glucosamine 6-phosphate + H2O = beta-D-fructose 6-phosphate + NH4(+) [RHEA:12172]
